Ectoine biosynthesis in Paenibacillus pasadenensis

Class: Amine and polyamine biosynthesis. Proteins placed by automatic annotation (unreviewed entries).

Sub-pathway: L-ectoine from L-aspartate 4-semialdehyde
Step 1 of 3: diaminobutyrate--2-oxoglutarate transaminase (EC 2.6.1.76). Genes: B8V81_0793 (A0A2N5N8D7)
  L-2,4-diaminobutanoate + 2-oxoglutarate = L-aspartate 4-semialdehyde + L-glutamate [RHEA:11160]
